Butanoate metabolism in Hyphomonas beringensis 25B14 1
Subsystem of EMBL GEMs Hyphomonas beringensis 25B14 1, a genome-scale metabolic model of Hyphomonas beringensis 25B14 1. It holds 3 reactions and 2 genes.
The model file names no subsystems; reactions are grouped by the subsystem or pathway that their identifiers have in BiGG, VMH, KEGG or MetaCyc, so a group may be only a fragment of its pathway.

1. Acetoin dehydrogenase (ACTD), EC 1.1.1.303
   NAD+ + R Acetoin -> H+ + NADH + Diacetyl  (cytosol)
   Genes: WP_034797684.1

2. Acetoin dehydrogenase (ACTDa)
   NADP+ + R Acetoin -> H+ + NADPH + Diacetyl  (cytosol)
   Genes: WP_034797684.1

3. HCO3 equilibration reaction (HCO3E), EC 4.2.1.1
   CO2 + H2O <-> H+ + Bicarbonate  (cytosol)
   Genes: WP_034793215.1 (can also be spontaneous)